Organism: Cardamine hirsuta
Source: MapMan bin assignment (PLAZA 5.0)

Genes assigned to this bin (1):
- CARHR182940

MapMan bin: Protein homeostasis > ubiquitin-proteasome system > ubiquitin-fold protein conjugation > Cullin-based ubiquitylation complexes > CUL3-BTB E3 ubiquitin ligase complexes > BTB/POZ substrate adaptor activities > substrate adaptor (DOT3)
Identifier: 19.2.2.8.2.2.10
Parent bin: Protein homeostasis > ubiquitin-proteasome system > ubiquitin-fold protein conjugation > Cullin-based ubiquitylation complexes > CUL3-BTB E3 ubiquitin ligase complexes > BTB/POZ substrate adaptor activities
